Organism: Acinetobacter courvalinii. Proteins placed by automatic annotation (unreviewed entries).

Sub-pathway: D-alanine from L-alanine
Step 1 of 1: alanine racemase (EC 5.1.1.1). Genes: F888_01749 (N9PZD3), F888_00385 (N9Q514)
  L-alanine = D-alanine [RHEA:20249]

Pathway: D-alanine biosynthesis (amino-acid biosynthesis) in Acinetobacter courvalinii.
